One subsystem of EMBL GEMs Corynebacterium ulceribovis DSM 45146, a genome-scale metabolic model of Corynebacterium ulceribovis DSM 45146: 4 reactions and 2 genes.
The model file names no subsystems; reactions are grouped by the subsystem or pathway that their identifiers have in BiGG, VMH, KEGG or MetaCyc, so a group may be only a fragment of its pathway.

1. Acetyl CoA C acyltransferase  decanoyl CoA, EC 2.3.1.16
   Acetyl-CoA + Decanoyl CoA ⇌ 3-Oxododecanoyl-CoA + Coenzyme A  (cytosol)

2. Acetyl CoA C acyltransferase  dodecanoyl CoA
   Acetyl-CoA + Dodecanoyl CoA n C120CoA ⇌ 3-Oxotetradecanoyl-CoA + Coenzyme A  (cytosol)

3. Acyl CoA dehydrogenase  decanoyl CoA, EC 1.1.1, 1.3.99.3
   Nicotinamide adenine dinucleotide + Decanoyl CoA ⇌ Trans-Dec-2-enoyl-CoA + H+ + Nicotinamide adenine dinucleotide - reduced  (cytosol)
   Genes: WP_018023599.1 or WP_018024723.1

4. Acyl CoA dehydrogenase  dodecanoyl CoA
   Nicotinamide adenine dinucleotide + Dodecanoyl CoA n C120CoA ⇌ H+ + Nicotinamide adenine dinucleotide - reduced + Trans Dodec 2 enoyl CoA  (cytosol)
   Genes: WP_018023599.1 or WP_018024723.1

Genes: WP_018023599.1, WP_018024723.1

Subsystem: Lipids